Pyruvate Decarboxylation to Acetyl-CoA (SMP0310073, PW315730)

Organism: Fusobacterium varium ATCC 27725
Category: Metabolite Pathway / Metabolic
Propagated by homology from SMP0002095

Description
The multi-enzyme complex catalyze three reactions that constitute a cycle, which is an essential source of acetyl-CoA. Pyruvate dehydrogenase E1 and dihydrolipoyllysine-residue acetyltransferase catalyzes pyruvic acid to acetyl-CoA and CO2. Acetyl-CoA is required for the TCA cycle. Lipoamide dehydrogenase reduces NAD+ to NADH.

Reactions among these elements
1. Pyruvic acid + a [pyruvate dehydrogenase E2 protein] N6-lipoyl-L-lysine + Hydrogen Ion => a [pyruvate dehydrogenase E2 protein] N6-S-acetyldihydrolipoyl-L-lysine + Carbon dioxide; catalyst: pyruvate dehydrogenase
2. NAD + Coenzyme A + Pyruvic acid => Acetyl-CoA + Carbon dioxide + NADH

Compounds and other labels in the diagram
a [pyruvate dehydrogenase E2 protein] N6-dihydrolipoyl-L-lysine; a [pyruvate dehydrogenase E2 protein] N6-lipoyl-L-lysine; a [pyruvate dehydrogenase E2 protein] N6-S-acetyldihydrolipoyl-L-lysine; Acetyl-CoA; Carbon dioxide; Coenzyme A; diphosphate; Hydrogen Ion; NAD; NADH; Protein; Pyruvic acid; Thiamine